Coenzyme A biosynthesis in Gaiella occulta

Class: Cofactor biosynthesis. Proteins placed by automatic annotation (unreviewed entries).

Sub-pathway: CoA from (R)-pantothenate
Step 1 of 5: pantothenate kinase (EC 2.7.1.33). Genes: coaX (Gocc_1595, A0A7M2YXD2)
  (R)-pantothenate + ATP = (R)-4'-phosphopantothenate + ADP + H(+) [RHEA:16373]
Step 3 of 5: phosphopantothenoylcysteine decarboxylase (EC 4.1.1.36); phosphopantothenate--cysteine ligase (CTP) (EC 6.3.2.5). Genes: coaBC (Gocc_1002, A0A7M2YZM2)
  N-[(R)-4-phosphopantothenoyl]-L-cysteine + H(+) = (R)-4'-phosphopantetheine + CO2 [RHEA:16793]
  (R)-4'-phosphopantothenate + L-cysteine + CTP = N-[(R)-4-phosphopantothenoyl]-L-cysteine + CMP + diphosphate + H(+) [RHEA:19397]
Step 4 of 5: pantetheine-phosphate adenylyltransferase (EC 2.7.7.3). Genes: coaD (Gocc_2370, A0A7M2YUQ0)
  (R)-4'-phosphopantetheine + ATP + H(+) = 3'-dephospho-CoA + diphosphate [RHEA:19801]
Step 5 of 5: dephospho-CoA kinase (EC 2.7.1.24). Genes: coaE (Gocc_2796, A0A7M2YUM2)
  3'-dephospho-CoA + ATP = ADP + CoA + H(+) [RHEA:18245]
